# External stimuli response > pathogen > pattern-triggered immunity (PTI) network > bacterial elicitor response > FLS2-BAK1 flagellin receptor complex > flagellin receptor protein kinase component (FLS2)

Organism: Lactuca sativa
Source: MapMan bin assignment (PLAZA 5.0)

Genes assigned to this bin (5):
Lsat_1_v5_gn_7_32741, Lsat_1_v5_gn_7_32801, Lsat_1_v5_gn_7_32841, Lsat_1_v5_gn_7_32920, Lsat_1_v5_gn_7_33320

Identifier: 26.9.1.1.1.1
Parent bin: External stimuli response > pathogen > pattern-triggered immunity (PTI) network > bacterial elicitor response > FLS2-BAK1 flagellin receptor complex
